Organism: Pseudomonas syringae. Proteins placed by automatic annotation (unreviewed entries).

Sub-pathway: succinate from succinyl-CoA (ligase route)
Step 1 of 1: succinate--CoA ligase (ADP-forming) (EC 6.2.1.5); succinate--CoA ligase (GDP-forming) (EC 6.2.1.4). Genes: sucD (IV01_14625, A0A085VH95), sucC (IV01_14630, A0A085VH96)
  succinate + ATP + CoA = succinyl-CoA + ADP + phosphate [RHEA:17661]
  GTP + succinate + CoA = succinyl-CoA + GDP + phosphate [RHEA:22120]

Sub-pathway: fumarate from succinate (eukaryal route)
Step 1 of 1: succinate dehydrogenase (EC 1.3.5.1). Genes: sdhA (IV01_14655, A0A085VHA1)
  a quinone + succinate = fumarate + a quinol [RHEA:40523]

Sub-pathway: (S)-malate from fumarate
Step 1 of 1: fumarate hydratase (EC 4.2.1.2). Genes: aspA (IV01_16015, A0A085VFQ0), fumC (IV01_10085, A0A085VL33)
  (S)-malate = fumarate + H2O [RHEA:12460]

Sub-pathway: oxaloacetate from (S)-malate (quinone route)
Step 1 of 1: malate dehydrogenase (quinone) (EC 1.1.5.4). Genes: mqo (IV01_14955, A0A085VH42), mqo (IV01_02480, A0A085VQH5)
  (S)-malate + a quinone = a quinol + oxaloacetate [RHEA:46012]

Sub-pathway: isocitrate from oxaloacetate
Step 1 of 2: citrate synthase (unknown stereospecificity) (EC 2.3.3.16); citrate (Si)-synthase (EC 2.3.3.1). Genes: gltA (F8QR44), gltA (IV01_14670, A0A085VHA4)
  oxaloacetate + acetyl-CoA + H2O = citrate + CoA + H(+) [RHEA:16845]
Step 1 of 2: citrate synthase (unknown stereospecificity) (EC 2.3.3.16); citrate (Si)-synthase (EC 2.3.3.1); 2-methylcitrate synthase (EC 2.3.3.5). Genes: IV01_24280 (A0A085V7F9)
  oxaloacetate + acetyl-CoA + H2O = citrate + CoA + H(+) [RHEA:16845]
  propanoyl-CoA + oxaloacetate + H2O = (2S,3S)-2-methylcitrate + CoA + H(+) [RHEA:23780]
Step 2 of 2: aconitate hydratase (EC 4.2.1.3). Genes: IV01_11440 (A0A085VJQ5)
  citrate = D-threo-isocitrate [RHEA:10336]
Step 2 of 2: aconitate hydratase (EC 4.2.1.3); 2-methylisocitrate dehydratase (EC 4.2.1.99). Genes: IV01_25640 (A0A085V3R2)
  citrate = D-threo-isocitrate [RHEA:10336]
  (2S,3R)-3-hydroxybutane-1,2,3-tricarboxylate = 2-methyl-cis-aconitate + H2O [RHEA:17941]

Not placed at a step:
Other members. Genes: IV01_14660 (A0A085VHA2), gltA (A0A2P1JJL9)

Pathway: tricarboxylic acid cycle (carbohydrate metabolism) in Pseudomonas syringae.
